Protein modification > phosphorylation > CMGC protein kinase superfamily > CK-II protein kinase heterodimer
Olea europaea, MapMan bin assignment (PLAZA 5.0)

Identifier: 18.4.3.9
Parent bin: Protein modification > phosphorylation > CMGC protein kinase superfamily
Child terms with annotated genes: Protein modification > phosphorylation > CMGC protein kinase superfamily > CK-II protein kinase heterodimer > catalytic subunit alpha (3); Protein modification > phosphorylation > CMGC protein kinase superfamily > CK-II protein kinase heterodimer > regulatory subunit beta (4)

Protein modification > phosphorylation > CMGC protein kinase superfamily > CK-II protein kinase heterodimer > catalytic subunit alpha (3):
Oeu038700.2 Oeu048576.1 Oeu050864.1

Protein modification > phosphorylation > CMGC protein kinase superfamily > CK-II protein kinase heterodimer > regulatory subunit beta (4):
Oeu017318.1, Oeu037427.1, Oeu024398.1, Oeu012026.2
